Organism: Luteimonas cucumeris. Proteins placed by automatic annotation (unreviewed entries).

Member: glutathione gamma-glutamate hydrolase (EC 3.4.19.13); gamma-glutamyltransferase (EC 2.3.2.2). Genes: IP90_02263 (A0A562L243), IP90_01161 (A0A562LBF5)
  glutathione + H2O = L-cysteinylglycine + L-glutamate [RHEA:28807]
  an N-terminal (5-L-glutamyl)-[peptide] + an alpha-amino acid = 5-L-glutamyl amino acid + an N-terminal L-alpha-aminoacyl-[peptide] [RHEA:23904]
  an S-substituted glutathione + H2O = an S-substituted L-cysteinylglycine + L-glutamate [RHEA:59468]

Pathway: glutathione metabolism (sulfur metabolism) in Luteimonas cucumeris.
